Organism: Ectothiorhodospira mobilis. Proteins placed by automatic annotation (unreviewed entries).

Sub-pathway: chorismate from D-erythrose 4-phosphate and phosphoenolpyruvate
Step 1 of 7: 3-deoxy-7-phosphoheptulonate synthase (EC 2.5.1.54). Genes: SAMN05421721_10156 (A0A1I4P7T8), SAMN05421721_10733 (A0A1I4RA88)
  D-erythrose 4-phosphate + phosphoenolpyruvate + H2O = 7-phospho-2-dehydro-3-deoxy-D-arabino-heptonate + phosphate [RHEA:14717]
Step 2 of 7: 3-dehydroquinate synthase (EC 4.2.3.4). Genes: aroB (SAMN05421721_1177, A0A1I4SHR3)
  7-phospho-2-dehydro-3-deoxy-D-arabino-heptonate = 3-dehydroquinate + phosphate [RHEA:21968]
Step 3 of 7: 3-dehydroquinate dehydratase (EC 4.2.1.10). Genes: aroQ (SAMN05421721_101125, A0A1I4PBH2)
  3-dehydroquinate = 3-dehydroshikimate + H2O [RHEA:21096]
Step 4 of 7: shikimate dehydrogenase (NADP(+)) (EC 1.1.1.25). Genes: aroE (SAMN05421721_10670, A0A1I4R270)
  shikimate + NADP(+) = 3-dehydroshikimate + NADPH + H(+) [RHEA:17737]
Step 5 of 7: shikimate kinase (EC 2.7.1.71). Genes: aroK (SAMN05421721_1178, A0A1I4SHU4)
  shikimate + ATP = 3-phosphoshikimate + ADP + H(+) [RHEA:13121]
Step 6 of 7: 3-phosphoshikimate 1-carboxyvinyltransferase (EC 2.5.1.19). Genes: aroA (SAMN05421721_10271, A0A1I4PP22)
  3-phosphoshikimate + phosphoenolpyruvate = 5-O-(1-carboxyvinyl)-3-phosphoshikimate + phosphate [RHEA:21256]
Step 7 of 7: chorismate synthase (EC 4.2.3.5). Genes: aroC (SAMN05421721_103214, A0A1I4Q834)
  5-O-(1-carboxyvinyl)-3-phosphoshikimate = chorismate + phosphate [RHEA:21020]

Pathway: chorismate biosynthesis (metabolic intermediate biosynthesis) in Ectothiorhodospira mobilis.
